MapMan bin: Protein modification > phosphorylation > AGC protein kinase superfamily > protein kinase (PDK)
Species: Erigeron canadensis
Database: MapMan bin assignment (PLAZA 5.0)
Identifier: 18.4.6.2
Parent bin: Protein modification > phosphorylation > AGC protein kinase superfamily

Genes assigned to this bin (1):
- ECA233G1732
